Anaplerotic Reactions in Actinomadura hibisca NBRC 15177
Subsystem of EMBL GEMs Actinomadura hibisca NBRC 15177, a genome-scale metabolic model of Actinomadura hibisca NBRC 15177. It holds 7 reactions and 10 genes.
The model file names no subsystems; reactions are grouped by the subsystem or pathway that their identifiers have in BiGG, VMH, KEGG or MetaCyc, so a group may be only a fragment of its pathway.

1. Isocitrate lyase, EC 4.1.3.1
   Isocitrate => Glyoxylate + Succinate  (cytosol)
   Genes: WP_067471487.1

2. Malic enzyme (NAD), EC 1.1.1.39
   L-Malate + NAD+ => CO2 + NADH + Pyruvate  (cytosol)
   Genes: WP_083983854.1

3. Malic enzyme (NADP), EC 1.1.1.40
   L-Malate + NADP+ => CO2 + NADPH + Pyruvate  (cytosol)
   Genes: WP_067483172.1 or WP_083983854.1

4. Inorganic diphosphatase, EC 3.6.1.1
   H2O + Diphosphate => H+ + 2 Phosphate  (cytosol)
   Genes: WP_067471366.1 or WP_067476698.1 or WP_067481184.1 or WP_067481301.1 or WP_067483401.1

5. Inorganic triphosphatase, EC 3.6.1.25
   H2O + Inorganic triphosphate => H+ + Phosphate + Diphosphate  (cytosol)
   Genes: WP_067471366.1 or WP_067476698.1 or WP_067481301.1

6. Phosphoenolpyruvate carboxylase, EC 4.1.1.31
   CO2 + H2O + Phosphoenolpyruvate => H+ + Oxaloacetate + Phosphate  (cytosol)
   Genes: WP_067491513.1

7. Phosphoenolpyruvate carboxykinase, EC 4.1.1.49
   ATP + Oxaloacetate => ADP + CO2 + Phosphoenolpyruvate  (cytosol)
   Genes: WP_067476623.1

Genes: WP_067471487.1, WP_083983854.1, WP_067483172.1, WP_067471366.1, WP_067476698.1, WP_067481184.1, WP_067481301.1, WP_067483401.1, WP_067491513.1, WP_067476623.1